Cobalamin transport and metabolism - Rhodobacteraceae bacterium SC52
KEGG pathway faq04980
Organism: Rhodobacteraceae bacterium SC52 (Prokaryotes > Bacteria > Alphaproteobacteria > unclassified Paracoccaceae)
The steps and any description are KEGG's general ones. This genome's genes are matched to them by orthology.
Only part of this genome's gene assignments is listed here.
Class: Organismal Systems > Digestive system

Interactions and regulation (reference wiring, genes placed by orthology)
* Key: -> activation, -| inhibition, => induced expression, =| repressed expression, --- binding, -+- dissociation, ..> indirect effect, -/- lost interaction, ... state change.
* G5B39_04610 [MMAB] -> Cob(II)alamin (binding/association)
* Cobamide coenzyme -> scpA
* Cobamide coenzyme --- meaB
* meaB --- scpA

Genes
* G5B39_07060: 5-methyltetrahydrofolate--homocysteine methyltransferase [K00548; EC 2.1.1.13]
* metH (G5B39_07065): methionine synthase [K00548; EC 2.1.1.13]
* G5B39_08075: methyltetrahydrofolate cobalamin methyltransferase [K00548; EC 2.1.1.13]
* bmt (G5B39_11750): betaine--homocysteine S-methyltransferase [K00548; EC 2.1.1.13]
* G5B39_04610: cob(I)yrinic acid a,c-diamide adenosyltransferase [K00798; EC 2.5.1.17]
* scpA (G5B39_08005): methylmalonyl-CoA mutase [K01847; EC 5.4.99.2]
* meaB (G5B39_00140): GTPase [K07588; EC 3.6.5.-]
